A KEGG organism pathway
Organism: Hemiscyllium ocellatum (epaulette shark) (Eukaryotes > Animals > other Vertebrates > Cartilaginous fishes)
Genes are placed on KEGG's reference pathway by orthology. The organism may not use every step.

[Reaction sequence 1]
Step 1: Dolichyl phosphate D-mannose + [Protein]-L-serine => (Man)1 (Ser/Thr)1. Dolichyl phosphate D-mannose + [Protein]-L-serine <=> Dolichyl phosphate + G13027 (R07620, EC 2.4.1.109). Catalysed by dolichyl-phosphate-mannose-protein mannosyltransferase: pomt2 (132818027), pomt1 (132825720).
Step 2: (Man)1 (Ser/Thr)1 => (GlcNAc)1 (Man)1 (Ser/Thr)1. UDP-N-acetyl-D-glucosamine + G13027 <=> UDP + G13087 (R11407, EC 2.4.1.312). Catalysed by protein O-mannose beta-1,4-N-acetylglucosaminyltransferase: pomgnt2 (132812698).
Step 3: (GlcNAc)1 (Man)1 (Ser/Thr)1 => O-mannose core M3. G13087 + UDP-N-acetyl-D-galactosamine <=> O-mannose core M3 + UDP (R12292, EC 2.4.1.313). Catalysed by beta-1,3-N-acetylgalactosaminyltransferase 2: b3galnt2 (132833954).
Step 4: O-mannose core M3 => Phospho-core M3. O-mannose core M3 + ATP <=> Phospho-core M3 + ADP (R12293, EC 2.7.1.183). Catalysed by glycoprotein-mannosyl O6-kinase: pomk (132833395).
Step 5: New starting compound: CTP + D-Ribitol 5-phosphate => CDP-ribitol. CTP + D-Ribitol 5-phosphate <=> Diphosphate + CDP-ribitol (R02921, EC 2.7.7.40). Catalysed by D-ribitol-5-phosphate cytidylyltransferase: crppa (132816022).
Step 6: CDP-ribitol + Phospho-core M3 => (GalNAc)1 (GlcNAc)1 (Man)1 (Rib-ol)1 (P)2 (Ser/Thr)1. Phospho-core M3 + CDP-ribitol <=> G13093 + CMP (R12294, EC 2.7.8.-). Catalysed by fukutin: fktn (132828934).
Step 7: (GalNAc)1 (GlcNAc)1 (Man)1 (Rib-ol)1 (P)2 (Ser/Thr)1 => (GalNAc)1 (GlcNAc)1 (Man)1 (Rib-ol)2 (P)3 (Ser/Thr)1. G13093 + CDP-ribitol <=> G13094 + CMP (R12295, EC 2.7.8.-). Catalysed by fukutin-related protein: fkrp (132836771).
Step 8: (GalNAc)1 (GlcNAc)1 (Man)1 (Rib-ol)2 (P)3 (Ser/Thr)1 => (GalNAc)1 (GlcNAc)1 (Man)1 (Rib-ol)2 (Xyl)1 (P)3 (Ser/Thr)1. UDP-D-xylose + G13094 <=> UDP + G13095 (R12244, EC 2.4.2.61). Catalysed by alpha-dystroglycan beta1,4-xylosyltransferase: rxylt1 (132824625).
Step 9: (GalNAc)1 (GlcNAc)1 (Man)1 (Rib-ol)2 (Xyl)1 (P)3 (Ser/Thr)1 => (GalNAc)1 (GlcA)1 (GlcNAc)1 (Man)1 (Rib-ol)2 (Xyl)1 (P)3 (Ser/Thr)1. G13095 + UDP-D-glucuronate <=> G13096 + UDP (R12296, EC 2.4.1.-). Catalysed by beta-1,4-glucuronyltransferase 1: b4gat1 (132836085).
Step 10: (GalNAc)1 (GlcA)1 (GlcNAc)1 (Man)1 (Rib-ol)2 (Xyl)1 (P)3 (Ser/Thr)1 => (GalNAc)1 (GlcA)1 (GlcNAc)1 (Man)1 (Rib-ol)2 (Xyl)2 (P)3 (Ser/Thr)1. G13096 + UDP-D-xylose <=> G13097 + UDP (R12297, EC 2.4.2.-). Catalysed by glycosyltransferase-like protein LARGE: large1 (132825017).
Step 11: (GalNAc)1 (GlcA)1 (GlcNAc)1 (Man)1 (Rib-ol)2 (Xyl)2 (P)3 (Ser/Thr)1 => (GalNAc)1 (GlcA)2 (GlcNAc)1 (Man)1 (Rib-ol)2 (Xyl)2 (P)3 (Ser/Thr)1. G13097 + UDP-D-glucuronate <=> G13098 + UDP (R12298, EC 2.4.1.-). Catalysed by glycosyltransferase-like protein LARGE: large1.

[Further reactions]
* (Man)1 (Ser/Thr)1 => (GlcNAc)1 (Man)1 (Ser/Thr)1. UDP-N-acetyl-D-glucosamine + G13027 <=> UDP + G13026 (R07619, EC 2.4.1.-). Catalysed by beta-1,2-N-acetylglucosaminyltransferase: pomgnt1 (132818772).
* (GlcNAc)1 (Man)1 (Ser/Thr)1 => (GlcNAc)2 (Man)1 (Ser/Thr)1. UDP-N-acetyl-D-glucosamine + G13026 <=> UDP + G13028 (R07621, EC 2.4.1.-). Catalysed by mannosyl alpha-1,6-glycoprotein beta-1,6-N-acetyl-glucosaminyltransferase, isozyme B: mgat5b (132827975).

[Other genes on the map]
* 132820719: galactosylgalactosylxylosylprotein 3-beta-glucuronosyltransferase 1-like [K00735; EC 2.4.1.135]
* 132829542: galactosylgalactosylxylosylprotein 3-beta-glucuronosyltransferase 1-like [K00735; EC 2.4.1.135]
* 132818810: CMP-N-acetylneuraminate-beta-1,4-galactoside alpha-2,3-sialyltransferase-like isoform X1 [K00781; EC 2.4.3.6]
* 132805722: 4-galactosyl-N-acetylglucosaminide 3-alpha-L-fucosyltransferase 9-like [K03663; EC 2.4.1.152]
* 132835306: 4-galactosyl-N-acetylglucosaminide 3-alpha-L-fucosyltransferase 9-like [K03663; EC 2.4.1.152]
* 132816697: galactoside alpha-1,3-fucosyltransferase 4 [K07632; EC 2.4.1.-]
* 132825309: beta-1,4-galactosyltransferase 1-like [K07966; EC 2.4.1.22, 2.4.1.90, 2.4.1.38, 2.4.1.-]
* 132828965: beta-1,4-galactosyltransferase 2-like [K07966; EC 2.4.1.22, 2.4.1.90, 2.4.1.38, 2.4.1.-]
* b4galt2 (132819121): beta-1,4-galactosyltransferase 2 isoform X1 [K07967; EC 2.4.1.22, 2.4.1.90, 2.4.1.38, 2.4.1.-]
* b4galt3 (132809328): beta-1,4-galactosyltransferase 3 [K07968; EC 2.4.1.90, 2.4.1.38, 2.4.1.-]
* 132816705: beta-1,4-galactosyltransferase 3-like isoform X1 [K07968; EC 2.4.1.90, 2.4.1.38, 2.4.1.-]
* 132833857: beta-1,4-galactosyltransferase 3-like [K07968; EC 2.4.1.90, 2.4.1.38, 2.4.1.-]
* 132833873: beta-1,4-galactosyltransferase 3-like [K07968; EC 2.4.1.90, 2.4.1.38, 2.4.1.-]
* 132834006: beta-1,4-galactosyltransferase 3-like [K07968; EC 2.4.1.90, 2.4.1.38, 2.4.1.-]
* 132834019: beta-1,4-galactosyltransferase 3-like isoform X1 [K07968; EC 2.4.1.90, 2.4.1.38, 2.4.1.-]
* chst10 (132816731): carbohydrate 3-sulfotransferase 10 [K09674; EC 2.8.2.-]
* b3gat2 (132806893): galactosylgalactosylxylosylprotein 3-beta-glucuronosyltransferase 2 [K10157; EC 2.4.1.135]

Name of this pathway: Mannose type O-glycan biosynthesis - Hemiscyllium ocellatum (epaulette shark)
KEGG pathway hoc00515
Class: Metabolism > Glycan biosynthesis and metabolism

[Modules complete in this genome]
* O-glycan biosynthesis, mannose type (core M3) (M00872)
